Organism: Bifidobacterium hapali. Proteins placed by automatic annotation (unreviewed entries).

Sub-pathway: D-ribose 5-phosphate from D-ribulose 5-phosphate (non-oxidative stage)
Step 1 of 1: ribose-5-phosphate isomerase (EC 5.3.1.6). Genes: rpiA (BHAP_1726, A0A261FWZ4)
  aldehydo-D-ribose 5-phosphate = D-ribulose 5-phosphate [RHEA:14657]

Sub-pathway: D-glyceraldehyde 3-phosphate and beta-D-fructose 6-phosphate from D-ribose 5-phosphate and D-xylulose 5-phosphate (non-oxidative stage)
Step 2 of 3: transaldolase (EC 2.2.1.2). Genes: tal (BHAP_0748, A0A261G0P6)
  D-sedoheptulose 7-phosphate + D-glyceraldehyde 3-phosphate = D-erythrose 4-phosphate + beta-D-fructose 6-phosphate [RHEA:17053]

Sub-pathway: D-ribulose 5-phosphate from D-glucose 6-phosphate (oxidative stage)
Step 1 of 3: glucose-6-phosphate dehydrogenase (NADP(+)) (EC 1.1.1.49); glucose-6-phosphate dehydrogenase [NAD(P)(+)] (EC 1.1.1.363). Genes: zwf (BHAP_1863, A0A261FWC6)
  D-glucose 6-phosphate + NADP(+) = 6-phospho-D-glucono-1,5-lactone + NADPH + H(+) [RHEA:15841]
Step 2 of 3: 6-phosphogluconolactonase (EC 3.1.1.31). Genes: pgl (BHAP_1865, A0A261FVR2)
  6-phospho-D-glucono-1,5-lactone + H2O = 6-phospho-D-gluconate + H(+) [RHEA:12556]
Step 3 of 3: phosphogluconate dehydrogenase (NADP(+)-dependent, decarboxylating) (EC 1.1.1.44). Genes: BHAP_1867 (A0A261FVT3)
  6-phospho-D-gluconate + NADP(+) = D-ribulose 5-phosphate + CO2 + NADPH [RHEA:10116]

Pathway: pentose phosphate pathway (carbohydrate degradation) in Bifidobacterium hapali.
